RNA biosynthesis > RNA polymerase II-dependent transcription > transcription co-activation > SAGA complex > SPT recruitment module > component SPT20/ADA5
Petunia axillaris, MapMan bin assignment (PLAZA 5.0)

Identifier: 15.3.4.3.3.3
Parent bin: RNA biosynthesis > RNA polymerase II-dependent transcription > transcription co-activation > SAGA complex > SPT recruitment module

Genes assigned to this bin (1):
- Peaxi162Scf00207g01546
